MapMan bin: Protein modification > glycosylation > N-linked glycosylation > oligosaccharyl transferase (OST) complex > component STT3
Species: Actinidia chinensis
Database: MapMan bin assignment (PLAZA 5.0)
Identifier: 18.1.1.5.7
Parent bin: Protein modification > glycosylation > N-linked glycosylation > oligosaccharyl transferase (OST) complex

Genes assigned to this bin (4):
- Actinidia02659
- Actinidia09046
- Actinidia09442
- Actinidia32660
